One subsystem of Gut microbiome atlas model msp_0647, a genome-scale metabolic model of Clostridia bacterium UC5.1-2E3 (metagenomic species pangenome msp_0647): 8 reactions.
The model file names no subsystems; reactions are grouped by the subsystem or pathway that their identifiers have in BiGG, VMH, KEGG or MetaCyc, so a group may be only a fragment of its pathway.

- 2 Cytochrome c3+ + L-Lactate -> Pyruvate + 2 H+ + 2 Cytochrome c2+ in the cytosol. (S)-Lactate:ferricytochrome-c 2-oxidoreductase (EC 1.1.2.3), no gene assigned.
- CoA + Pyruvate -> Acetyl-CoA + Formate in the cytosol. Acetyl-CoA:formate C-acetyltransferase (EC 2.3.1.54), no gene assigned.
- Acetyl-CoA + Propionate <-> Acetate + Propionyl-CoA in the cytosol. Acetyl-CoA:propanoate CoA-transferase (EC 2.8.3.1), no gene assigned.
- NAD + L-Malate <-> NADH + CO2 + Pyruvate in the cytosol. (S)-Malate:NADP+ oxidoreductase(oxaloacetate-decarboxylating) (EC 1.1.1.38, 1.1.1.39, 1.1.1.40, 4.1.1.3), no gene assigned.
- NADP + L-Malate <-> NADPH + CO2 + Pyruvate in the cytosol. (S)-Malate:NADP+ oxidoreductase(oxaloacetate-decarboxylating) (EC 1.1.1.38, 1.1.1.39, 1.1.1.40, 4.1.1.3), no gene assigned.
- PPi + AMP + Phosphoenolpyruvate -> ATP + Phosphate + Pyruvate + H+ in the cytosol. ATP:pyruvate,orthophosphate phosphotransferase (EC 2.7.9.1), no gene assigned.
- Oxaloacetate + H+ -> CO2 + Pyruvate in the cytosol. Oxaloacetate carboxy-lyase (EC 4.1.1.3), no gene assigned.
- Phosphoenolpyruvate + NDP -> Pyruvate + NTP in the cytosol. NTP:pyruvate O2-phosphotransferase (EC 2.7.1.40), no gene assigned.

Subsystem: Pyruvate metabolism